L-serine biosynthesis in Fusarium flagelliforme

Class: Amino-acid biosynthesis. Proteins placed by automatic annotation (unreviewed entries).

Sub-pathway: L-serine from 3-phospho-D-glycerate
Step 1 of 3: phosphoglycerate dehydrogenase (EC 1.1.1.95). Genes: FIE12Z_42 (A0A395N741)
  (2R)-3-phosphoglycerate + NAD(+) = 3-phosphooxypyruvate + NADH + H(+) [RHEA:12641]
Step 1 of 3: phosphoglycerate dehydrogenase (EC 1.1.1.95); 2-oxoglutarate reductase (EC 1.1.1.399). Genes: FIE12Z_1080 (A0A395N3B4)
  (2R)-3-phosphoglycerate + NAD(+) = 3-phosphooxypyruvate + NADH + H(+) [RHEA:12641]
  (R)-2-hydroxyglutarate + NAD(+) = 2-oxoglutarate + NADH + H(+) [RHEA:49612]
Step 2 of 3: phosphoserine transaminase (EC 2.6.1.52). Genes: FIE12Z_339 (A0A395N5R2)
  O-phospho-L-serine + 2-oxoglutarate = 3-phosphooxypyruvate + L-glutamate [RHEA:14329]
  4-(phosphooxy)-L-threonine + 2-oxoglutarate = (R)-3-hydroxy-2-oxo-4-phosphooxybutanoate + L-glutamate [RHEA:16573]

Not placed at a step:
Other members. Genes: FIE12Z_6614 (A0A395MMK1)
